Tricarboxylic acid cycle in Microbacterium oleivorans

Class: Carbohydrate metabolism. Proteins placed by automatic annotation (unreviewed entries).

Sub-pathway: succinyl-CoA from 2-oxoglutarate (dehydrogenase route)
Step 1 of 1: dihydrolipoyllysine-residue succinyltransferase (EC 2.3.1.61); oxoglutarate dehydrogenase (succinyl-transferring) (EC 1.2.4.2). Genes: BW34_02337 (A0A031FQT9)
  N(6)-[(R)-dihydrolipoyl]-L-lysyl-[protein] + succinyl-CoA = N(6)-[(R)-S(8)-succinyldihydrolipoyl]-L-lysyl-[protein] + CoA [RHEA:15213]
  N(6)-[(R)-lipoyl]-L-lysyl-[protein] + 2-oxoglutarate + H(+) = N(6)-[(R)-S(8)-succinyldihydrolipoyl]-L-lysyl-[protein] + CO2 [RHEA:12188]

Sub-pathway: succinate from succinyl-CoA (ligase route)
Step 1 of 1: succinate--CoA ligase (ADP-forming) (EC 6.2.1.5); succinate--CoA ligase (GDP-forming) (EC 6.2.1.4). Genes: sucC (BW34_02541, A0A031FN12), sucD (BW34_02540, A0A031FNS6)
  succinate + ATP + CoA = succinyl-CoA + ADP + phosphate [RHEA:17661]
  GTP + succinate + CoA = succinyl-CoA + GDP + phosphate [RHEA:22120]

Sub-pathway: fumarate from succinate (eukaryal route)
Step 1 of 1: succinate dehydrogenase (EC 1.3.5.1). Genes: BW34_02426 (A0A031FMN0)
  a quinone + succinate = fumarate + a quinol [RHEA:40523]

Sub-pathway: (S)-malate from fumarate
Step 1 of 1: fumarate hydratase (EC 4.2.1.2). Genes: fumC (BW34_02179, A0A031FTL1)
  (S)-malate = fumarate + H2O [RHEA:12460]

Sub-pathway: oxaloacetate from (S)-malate (quinone route)
Step 1 of 1: malate dehydrogenase (quinone) (EC 1.1.5.4). Genes: mqo (BW34_02627, A0A031FLY6)
  (S)-malate + a quinone = a quinol + oxaloacetate [RHEA:46012]

Sub-pathway: isocitrate from oxaloacetate
Step 1 of 2: citrate synthase (unknown stereospecificity) (EC 2.3.3.16); citrate (Si)-synthase (EC 2.3.3.1). Genes: BW34_02231 (A0A031FRU9), BW34_00788 (A0A031FYJ1)
  oxaloacetate + acetyl-CoA + H2O = citrate + CoA + H(+) [RHEA:16845]
Step 2 of 2: aconitate hydratase (EC 4.2.1.3). Genes: acn (BW34_00313, A0A031FYS2)
  citrate = D-threo-isocitrate [RHEA:10336]

Not placed at a step:
Other members. Genes: sdhD (BW34_02425, A0A031FNC4)
